Organism: Actinidia chinensis
Source: MapMan bin assignment (PLAZA 5.0)

Genes assigned to this bin (3):
- Actinidia11457
- Actinidia28996
- Actinidia11455

MapMan bin: DNA damage response > homologous recombination repair (HR) > DNA resection MRE11-RAD50-NBS1 (MRN) complex > component RAD50
Identifier: 14.3.3.2
Parent bin: DNA damage response > homologous recombination repair (HR) > DNA resection MRE11-RAD50-NBS1 (MRN) complex
